# Phytohormone action > strigolactone > perception and signal transduction > signal transducer (KUF1)

Organism: Brassica rapa
Source: MapMan bin assignment (PLAZA 5.0)

Genes assigned to this bin (2):
- BraA09t39016Z
- BraA08t33060Z

Identifier: 11.9.2.4
Parent bin: Phytohormone action > strigolactone > perception and signal transduction
